Isopentenyl diphosphate biosynthesis via DXP pathway in Iodobacter fluviatilis

Class: Isoprenoid biosynthesis. Proteins placed by automatic annotation (unreviewed entries).

Sub-pathway: isopentenyl diphosphate from 1-deoxy-D-xylulose 5-phosphate
Step 1 of 6: 1-deoxy-D-xylulose-5-phosphate reductoisomerase (EC 1.1.1.267). Genes: dxr (C1H71_18825, A0A7G3GE20)
  2-C-methyl-D-erythritol 4-phosphate + NADP(+) = 1-deoxy-D-xylulose 5-phosphate + NADPH + H(+) [RHEA:13717]
Step 2 of 6: 2-C-methyl-D-erythritol 4-phosphate cytidylyltransferase (EC 2.7.7.60). Genes: ispD (C1H71_11940, A0A7G3GAU1)
  2-C-methyl-D-erythritol 4-phosphate + CTP + H(+) = 4-CDP-2-C-methyl-D-erythritol + diphosphate [RHEA:13429]
Step 4 of 6: 2-C-methyl-D-erythritol 2,4-cyclodiphosphate synthase (EC 4.6.1.12). Genes: ispF (C1H71_11950, A0A7G3GAK3)
  4-CDP-2-C-methyl-D-erythritol 2-phosphate = 2-C-methyl-D-erythritol 2,4-cyclic diphosphate + CMP [RHEA:23864]
Step 5 of 6: (E)-4-hydroxy-3-methylbut-2-enyl-diphosphate synthase (flavodoxin) (EC 1.17.7.3). Genes: ispG (C1H71_00515, A0A7G3G4W9)
  (2E)-4-hydroxy-3-methylbut-2-enyl diphosphate + oxidized [flavodoxin] + H2O + 2 H(+) = 2-C-methyl-D-erythritol 2,4-cyclic diphosphate + reduced [flavodoxin] [RHEA:43604]
Step 6 of 6: 4-hydroxy-3-methylbut-2-enyl diphosphate reductase (EC 1.17.7.4). Genes: ispH (C1H71_17555, A0A7G3GF03)
  isopentenyl diphosphate + 2 oxidized [2Fe-2S]-[ferredoxin] + H2O = (2E)-4-hydroxy-3-methylbut-2-enyl diphosphate + 2 reduced [2Fe-2S]-[ferredoxin] + 2 H(+) [RHEA:24488]
  dimethylallyl diphosphate + 2 oxidized [2Fe-2S]-[ferredoxin] + H2O = (2E)-4-hydroxy-3-methylbut-2-enyl diphosphate + 2 reduced [2Fe-2S]-[ferredoxin] + 2 H(+) [RHEA:24825]
